# Folate transport and metabolism - Bacillus nitratireducens
KEGG pathway bnt04981
Organism: Bacillus nitratireducens (Prokaryotes > Bacteria > Bacilli > Bacillus)
Genes are placed on KEGG's reference pathway by orthology. The organism may not use every step.
Class: Organismal Systems > Digestive system

## Genes
* GSN03_20305: 5-formyltetrahydrofolate cyclo-ligase [K01934; EC 6.3.3.2]
* dfrA (GSN03_10750): dihydrofolate reductase [K00287; EC 1.5.1.3]
* glyA (GSN03_25480): serine hydroxymethyltransferase [K00600; EC 2.1.2.1]
* thyA (GSN03_10745): thymidylate synthase [K00560; EC 2.1.1.45]
* mmuM (GSN03_27340): homocysteine S-methyltransferase [K00547; EC 2.1.1.10]
* metH (GSN03_20250): methionine synthase [K00548; EC 2.1.1.13]
